Oxidoreductases: acting on hydrogen as donors (EC 1.12) in the metabolic network rhea_METTH of Methanothermobacter thermautotrophicus (strain ATCC 29096 / DSM 1053 / JCM 10044 / NBRC 100330 / Delta H) (Methanobacterium thermoautotrophicum)

- 5,10-methenyltetrahydromethanopterin hydrogenase: 5,10-methylenetetrahydromethanopterin + H(+) <=> H2 + 5,10-methenyl-5,6,7,8-tetrahydromethanopterin [generic compartment 1]. Genes: hmd. EC 1.12.98.2
- coenzyme F420 hydrogenase: oxidized coenzyme F420-(gamma-L-Glu)(n) + H2 <=> reduced coenzyme F420-(gamma-L-Glu)(n) [generic compartment 1]. Genes: frhA or frhB or frhG. EC 1.12.98.1
